Glyoxylate and dicarboxylate metabolism - Ornithodoros turicata (relapsing fever tick)
KEGG pathway oti00630
Organism: Ornithodoros turicata (relapsing fever tick) (Eukaryotes > Animals > other Arthropods > Chelicerates)
Derived from the reference map by orthology, which does not show that the pathway is active here.
Only part of this genome's gene assignments is listed here.
Class: Metabolism > Carbohydrate metabolism

Glyoxylate cycle (module M00012, partly present):
(1) Acetyl-CoA + Oxaloacetate <=> Citrate. Citrate + CoA <=> Acetyl-CoA + H2O + Oxaloacetate (R00351, EC 2.3.3.1). Catalysed by citrate synthase: kdn (135367147).
(2) Citrate <=> cis-Aconitate. Citrate <=> cis-Aconitate + H2O (R01325, EC 4.2.1.3). Catalysed by aconitate hydratase: 135375169, 135386275.
(3) cis-Aconitate <=> Isocitrate. Isocitrate <=> cis-Aconitate + H2O (R01900, EC 4.2.1.3). Catalysed by aconitate hydratase: 135375169, 135386275.
(4) Isocitrate => Glyoxylate. Reaction R00479.
(5) Acetyl-CoA + Glyoxylate => (S)-Malate. Reaction R00472 or R00473 then R10612.
(6) (S)-Malate <=> Oxaloacetate. (S)-Malate + NAD+ <=> Oxaloacetate + NADH + H+ (R00342, EC 1.1.1.37). Catalysed by malate dehydrogenase: Mdh1 (135397416); malate dehydrogenase: Mdh2 (135371099).

Further reactions:
- Propanoyl-CoA => (S)-Methylmalonyl-CoA. ATP + Propanoyl-CoA + HCO3- <=> ADP + Orthophosphate + (S)-Methylmalonyl-CoA (R01859, EC 6.4.1.3). Catalysed by propionyl-CoA carboxylase beta subunit: 135366731.
- (R)-Methylmalonyl-CoA <=> Succinyl-CoA (R00833, EC 5.4.99.2). Catalysed by methylmalonyl-CoA mutase: 135387816.
- Hydrogen peroxide => Oxygen. 2 Hydrogen peroxide <=> Oxygen + 2 H2O (R00009, EC 1.11.1.6). Catalysed by catalase: 135400873.
- Glycine => Ammonia. Glycine + Tetrahydrofolate + NAD+ <=> 5,10-Methylenetetrahydrofolate + Ammonia + CO2 + NADH + H+ (R01221, EC 1.4.1.27). Catalysed by dihydrolipoyl dehydrogenase: 135388288.
- L-Glutamate => L-Glutamine. ATP + L-Glutamate + Ammonia <=> ADP + Orthophosphate + L-Glutamine (R00253, EC 6.3.1.2). Catalysed by glutamine synthetase: 135368235.
